Pathway: Hepatitis C - Nyctereutes procyonoides (raccoon dog)
KEGG pathway npo05160
Organism: Nyctereutes procyonoides (raccoon dog) (Eukaryotes > Animals > Mammals > Carnivora)
Projected from a reference pathway through KEGG orthologs, so not all of it need apply to this organism.
Class: Human Diseases > Infectious disease: viral

[Interactions and regulation (reference wiring, genes placed by orthology)]
- 2-5A activates OAS3/OAS1 and RNASEL.
- RIGI activates AP5S1.
- AP5S1 indirectly activates CHUK/IKBKB/IKBKG.
- AP5S1 binds TRAF3.
- TRAF3 indirectly activates the complex of TBK1 + IKBKE.
- The complex of TBK1 + IKBKE activates IRF3/IRF7 by phosphorylation.
- IRF3/IRF7 induces expression of IFNB1 group (IFNB1, 129494481 [IFNA], 129494482 [IFNA], 129494483 [IFNA], 129494485 [IFNA], 129494486 [IFNA], 129494487 [IFNA], 129494488 [IFNA], 129494489 [IFNA], 129494490 [IFNA], 129494491 [IFNA], 129494492 [IFNA], 129494493 [IFNA], 129494495 [IFNA], 129494496 [IFNA], 129494497 [IFNA], 129494498 [IFNA], 129494499 [IFNA], 129494500 [IFNA], 129494696 [IFNA], 129494819 [IFNA], 129495209 [IFNA], 129495280 [IFNA], 129495282 [IFNA]), IFNG, TNF and CXCL10.
- CHUK/IKBKB/IKBKG phosphorylates NFKBIA.
- NFKB1/RELA dissociates from NFKBIA.
- NFKB1/RELA induces expression of TNF and CXCL10.
- EIF2AK2 activates 129499195 [IFIT1] and EIF2S1.
- EIF2AK2 activates CHUK/IKBKB/IKBKG by phosphorylation.
- 129499195 [IFIT1] inhibits EIF3E.
- TLR3 activates TICAM1.
- TICAM1 activates TRAF3 and the complex of TRAF6 + RIPK1.
- IFNB1 group activates the complex of IFNAR1 + IFNAR2.
- The complex of IFNAR1 + IFNAR2 binds JAK1/TYK2.
- JAK1/TYK2 activates STAT1/STAT2 by phosphorylation.
- STAT1/STAT2 binds IRF9.
- IRF9 induces expression of OAS3/OAS1, EIF2AK2, 129499195 [IFIT1], IRF7, MX2/MX1 and RSAD2.
- SOCS3 inhibits STAT1/STAT2.
- EGF activates EGFR.
- EGFR binds GRB2.
- GRB2 binds SOS2/SOS1.
- SOS2/SOS1 activates HRAS/KRAS/NRAS.
- HRAS/KRAS/NRAS activates BRAF/RAF1/ARAF.
- BRAF/RAF1/ARAF activates MAP2K1/MAP2K2.
- MAP2K1/MAP2K2 activates MAPK1/MAPK3/129502349 [ERK] by phosphorylation.
- PIK3R1 group (PIK3R1, PIK3R3, PIK3R2, PIK3CD, PIK3CA, PIK3CB) activates Phosphatidylinositol-3,4,5-trisphosphate.
- Phosphatidylinositol-3,4,5-trisphosphate activates AKT1 group (AKT1, AKT2, AKT3, 129514778 [AKT], 129517633 [AKT]) by phosphorylation.
- AKT1 group inhibits GSK3B, BAD and CDKN1A by phosphorylation.
- GSK3B inhibits CTNNB1.
- PPP2R1B group (PPP2R1B, PPP2R1A, PPP2R2A, PPP2R2C, PPP2R2B, PPP2R2D, PPP2CA, PPP2CB) indirectly inhibits STAT1/STAT2.
- PIAS1 inhibits STAT1/STAT2.
- YWHAB group (YWHAB, YWHAZ, YWHAQ, YWHAE, YWHAH, YWHAG, 129497877 [YWHAB_Q_Z], 129505245 [YWHAB_Q_Z], 129522314 [YWHAB_Q_Z], 129505940 [YWHAE]) inhibits BRAF/RAF1/ARAF.
- TNF activates TNFRSF1A.
- TNFRSF1A binds TRADD.
- TRADD activates TRAF2 and FADD.
- TRAF2 indirectly activates CHUK/IKBKB/IKBKG.
- CHUK/IKBKB/IKBKG activates NFKBIA.
- FADD activates CASP8.
- CASP8 activates BID and CASP3.
- BID activates BAX and BAK1.
- BAK1 activates 129502969 [CYC] group (129502969 [CYC], 129506647 [CYC], 129515281 [CYC], 129518214 [CYC]).
- 129502969 [CYC] group activates CASP9.
- CASP9 activates CASP3.
- BAX activates 129502969 [CYC] group.
- TP53 induces expression of CDKN1A.
- CDKN1A inhibits CDK2/CDK4/CDK6.
- CDK2/CDK4/CDK6 activates RB1.
- RB1 dissociates from E2F1/E2F2/E2F3.
- PSME3 activates the complex of RXRA + NR1H3.
- The complex of RXRA + NR1H3 induces expression of CCND1, CDK4 and MYC.
- The complex of RXRA + PPARA induces expression of CCND1, CDK4 and MYC.
- FASLG activates FAS.
- FAS activates FADD.
- CFLAR inhibits CASP8.
- APAF1 binds CASP9.

[Genes]
- PIK3CD (129496789): phosphatidylinositol 4,5-bisphosphate 3-kinase catalytic subunit delta isoform isoform X1 [K00922; EC 2.7.1.153]
- PIK3CA (129498637): phosphatidylinositol 4,5-bisphosphate 3-kinase catalytic subunit alpha isoform [K00922; EC 2.7.1.153]
- PIK3CB (129507069): phosphatidylinositol 4,5-bisphosphate 3-kinase catalytic subunit beta isoform [K00922; EC 2.7.1.153]
- RNASEL (129505978): ribonuclease L [K01165]
- APAF1 (129516890): apoptotic protease-activating factor 1 isoform X1 [K02084]
- CDK4 (129511485): cyclin-dependent kinase 4 [K02089; EC 2.7.11.22]
- CDK6 (129498092): cyclin-dependent kinase 6 [K02091; EC 2.7.11.22]
- CTNNB1 (129506984): catenin beta-1 [K02105]
- BAD (129503119): bcl2-associated agonist of cell death [K02158]
- BAX (129501028): apoptosis regulator BAX isoform X1 [K02159]
- CASP3 (129503548): caspase-3 isoform X1 [K02187; EC 3.4.22.56]
- CDK2 (129511299): cyclin-dependent kinase 2 isoform X1 [K02206; EC 2.7.11.22]
- FADD (129503100): FAS-associated death domain protein [K02373]
- NFKB1 (129521190): nuclear factor NF-kappa-B p105 subunit isoform X1 [K02580]
- PIK3R1 (129513452): phosphatidylinositol 3-kinase regulatory subunit alpha isoform X1 [K02649]
- PIK3R3 (129520803): phosphatidylinositol 3-kinase regulatory subunit gamma isoform X1 [K02649]
- PIK3R2 (129522073): phosphatidylinositol 3-kinase regulatory subunit beta [K02649]
- HRAS (129494224): GTPase HRas isoform X1 [K02833]
- RIPK1 (129507824): receptor-interacting serine/threonine-protein kinase 1 [K02861; EC 2.7.11.1]
- GSK3B (129503652): glycogen synthase kinase-3 beta isoform X1 [K03083; EC 2.7.11.26]
- SOS2 (129496132): son of sevenless homolog 2 [K03099]
- SOS1 (129510881): son of sevenless homolog 1 isoform X1 [K03099]
- TNF (129512779): tumor necrosis factor [K03156]
- TNFRSF1A (129503428): tumor necrosis factor receptor superfamily member 1A isoform X1 [K03158]
- TRADD (129497106): tumor necrosis factor receptor type 1-associated DEATH domain protein isoform X1 [K03171]
- TRAF2 (129515072): TNF receptor-associated factor 2 [K03173; EC 2.3.2.27]
- TRAF3 (129496135): TNF receptor-associated factor 3 [K03174]
- TRAF6 (129494142): TNF receptor-associated factor 6 isoform X1 [K03175; EC 2.3.2.27]
- EIF2S1 (129496206): eukaryotic translation initiation factor 2 subunit 1 [K03237]
- EIF3E (129502464): translation initiation factor 3 subunit E [K03250]
- PPP2R1B (129496920): serine/threonine-protein phosphatase 2A 65 kDa regulatory subunit A beta isoform [K03456]
- PPP2R1A (129500198): serine/threonine-protein phosphatase 2A 65 kDa regulatory subunit A alpha isoform isoform X1 [K03456]
- PPP2R2A (129493701): serine/threonine-protein phosphatase 2A 55 kDa regulatory subunit B alpha isoform [K04354]
- PPP2R2C (129510133): protein phosphatase 2, regulatory subunit B, gamma isoform X1 [K04354]
- PPP2R2B (129514136): serine/threonine-protein phosphatase 2A 55 kDa regulatory subunit B beta isoform isoform X1 [K04354]
- PPP2R2D (129523403): serine/threonine-protein phosphatase 2A 55 kDa regulatory subunit B delta isoform isoform X1 [K04354]
- EGF (129521218): pro-epidermal growth factor isoform X1 [K04357]
- EGFR (129494118): epidermal growth factor receptor isoform X1 [K04361; EC 2.7.10.1]
- GRB2 (129511906): growth factor receptor-bound protein 2 [K04364]
- BRAF (129515848): serine/threonine-protein kinase B-raf isoform X1 [K04365; EC 2.7.11.1]
- RAF1 (129522592): RAF proto-oncogene serine/threonine-protein kinase isoform X1 [K04366; EC 2.7.11.1]
- MAP2K1 (129506345): dual specificity mitogen-activated protein kinase kinase 1 [K04368; EC 2.7.12.2]
- MAP2K2 (129522322): dual specificity mitogen-activated protein kinase kinase 2 [K04369; EC 2.7.12.2]
- 129502349: mitogen-activated protein kinase 1/3 [K04371; EC 2.7.11.24]
- MAPK1 (129507918): mitogen-activated protein kinase 1 [K04371; EC 2.7.11.24]
- MAPK3 (129519082): mitogen-activated protein kinase 3 [K04371; EC 2.7.11.24]
- MYC (129502657): myc proto-oncogene protein [K04377]
- PPP2CA (129495162): serine/threonine-protein phosphatase 2A catalytic subunit alpha isoform [K04382; EC 3.1.3.16]
- PPP2CB (129515674): serine/threonine-protein phosphatase 2A catalytic subunit beta isoform [K04382; EC 3.1.3.16]
- FASLG (129506047): tumor necrosis factor ligand superfamily member 6 [K04389]
- FAS (129508172): tumor necrosis factor receptor superfamily member 6 [K04390]
- CASP8 (129523021): caspase-8 [K04398; EC 3.4.22.61]
- CASP9 (129513406): caspase-9 [K04399; EC 3.4.22.62]
- TP53 (129497070): cellular tumor antigen p53 isoform X1 [K04451]
- AKT1 (129495892): RAC-alpha serine/threonine-protein kinase [K04456; EC 2.7.11.1]
- AKT2 (129499851): RAC-beta serine/threonine-protein kinase isoform X1 [K04456; EC 2.7.11.1]
- AKT3 (129508823): RAC-gamma serine/threonine-protein kinase [K04456; EC 2.7.11.1]
- 129514778: RAC serine/threonine-protein kinase [K04456; EC 2.7.11.1]
- 129517633: RAC serine/threonine-protein kinase [K04456; EC 2.7.11.1]
- CHUK (129493669): inhibitor of nuclear factor kappa-B kinase subunit alpha isoform X1 [K04467; EC 2.7.11.10]
- CCND1 (129502968): G1/S-specific cyclin-D1 [K04503]
- IFNG (129512215): interferon gamma [K04687]
- STAT3 (129506479): signal transducer and activator of transcription 3 isoform X1 [K04692]
- IRF9 (129499451): interferon regulatory factor 9 [K04693]
- SOCS3 (129497119): suppressor of cytokine signaling 3 [K04696]
- PIAS1 (129506412): E3 SUMO-protein ligase PIAS1 [K04706; EC 2.3.2.-]
- CFLAR (129522736): CASP8 and FADD-like apoptosis regulator isoform X1 [K04724]
- BID (129503380): BH3-interacting domain death agonist [K04726]
- NFKBIA (129499457): NF-kappa-B inhibitor alpha [K04734]
- RELA (129503049): transcription factor p65 isoform X1 [K04735]
- IFNAR1 (129502186): interferon alpha/beta receptor 1 isoform X1 [K05130]
- IFNAR2 (129502075): interferon alpha/beta receptor 2 isoform X1 [K05131]
- TLR3 (129503555): toll-like receptor 3 [K05401]
- TBK1 (129511757): serine/threonine-protein kinase TBK1 isoform X1 [K05410; EC 2.7.11.10]
- IRF3 (129499930): interferon regulatory factor 3 isoform X1 [K05411]
- 129494481: interferon alpha [K05414]
- 129494482: interferon alpha [K05414]
- 129494483: interferon alpha [K05414]
- 129494485: interferon alpha [K05414]
- 129494486: interferon alpha [K05414]
- 129494487: interferon alpha [K05414]
- 129494488: interferon alpha [K05414]
- 129494489: interferon alpha [K05414]
- 129494490: interferon alpha [K05414]
- 129494491: interferon alpha [K05414]
- 129494492: interferon alpha [K05414]
- 129494493: interferon alpha [K05414]
- 129494495: interferon alpha [K05414]
- 129494496: interferon alpha [K05414]
- 129494497: interferon alpha [K05414]
- 129494498: interferon alpha [K05414]
- 129494499: interferon alpha [K05414]
- 129494500: interferon alpha [K05414]
- 129494696: interferon alpha [K05414]
- 129494819: interferon alpha [K05414]
- 129495209: interferon alpha [K05414]
- 129495280: interferon alpha [K05414]
- 129495282: interferon alpha [K05414]
- IFNB1 (129494739): interferon beta [K05415]
- TICAM1 (129522440): TIR domain-containing adapter molecule 1 [K05842]
- CLDN25 (129496924): putative claudin-25 [K06087]
- CLDN7 (129497353): claudin-7 [K06087]
- CLDN12 (129498277): claudin-12 [K06087]
- CLDN16 (129498373): claudin-16 [K06087]
- CLDN1 (129498594): claudin-1 [K06087]
- CLDN11 (129498684): claudin-11 [K06087]
- CLDN20 (129499842): claudin-20 [K06087]
- CLDN8 (129502205): claudin-8 [K06087]
- CLDN17 (129502206): claudin-17 [K06087]
- CLDN14 (129502242): claudin-14 [K06087]
- CLDN24 (129503524): putative claudin-24 [K06087]
- CLDN22 (129503551): claudin-22 [K06087]
- CLDN18 (129506919): claudin-18 isoform X1 [K06087]
- CLDN5 (129507981): claudin-5 [K06087]
- CLDN23 (129516015): claudin-23 [K06087]
- CLDN10 (129516275): claudin-10 isoform X1 [K06087]
- CLDN34 (129517593): claudin-34 [K06087]
- CLDN2 (129517699): claudin-2 isoform X1 [K06087]
- CLDN15 (129519147): claudin-15 isoform X1 [K06087]
- CLDN3 (129519748): claudin-3 [K06087]
- CLDN4 (129519929): claudin-4 [K06087]
- CLDN6 (129520065): claudin-6 [K06087]
- CLDN9 (129520153): claudin-9 [K06087]
- CLDN19 (129520738): claudin-19 [K06087]
- OCLN (129513692): occludin isoform X1 [K06088]
- CD81 (129502559): CD81 antigen [K06508]
- RB1 (129516428): retinoblastoma-associated protein isoform X1 [K06618]
- E2F3 (129507839): transcription factor E2F3 isoform X1 [K06620]
- CDKN1A (129512989): cyclin-dependent kinase inhibitor 1 [K06625]
- 129505940: 14-3-3 protein epsilon-like [K06630]
- YWHAE (129509012): 14-3-3 protein epsilon isoform X1 [K06630]
- PSME3 (129512315): proteasome activator subunit 3 (PA28 gamma) [K06698]
- IKBKB (129515857): inhibitor of nuclear factor kappa-B kinase subunit beta isoform X1 [K07209; EC 2.7.11.10]
- IKBKG (129517602): NF-kappa-B essential modulator isoform X1 [K07210]
- IKBKE (129515179): inhibitor of nuclear factor kappa-B kinase subunit epsilon isoform X1 [K07211; EC 2.7.11.10]
- PPARA (129511914): peroxisome proliferator-activated receptor alpha [K07294]
- KRAS (129505561): GTPase KRas isoform X1 [K07827]
- NRAS (129501466): GTPase NRas [K07828]
- RXRA (129510105): retinoic acid receptor RXR-alpha isoform X1 [K08524]
- NR1H3 (129499069): liver X receptor alpha [K08536]
- 129502969: cytochrome c [K08738]
- 129506647: cytochrome c [K08738]
- 129515281: cytochrome c [K08738]
- 129518214: cytochrome c [K08738]
- ARAF (129518309): serine/threonine-protein kinase A-Raf [K08845; EC 2.7.11.1]
- E2F2 (129514246): transcription factor E2F2 [K09389]
- IRF7 (129494159): interferon regulatory factor 7 [K09447]
- JAK1 (129497055): tyrosine-protein kinase JAK1 [K11217; EC 2.7.10.2]
- TYK2 (129521932): non-receptor tyrosine-protein kinase TYK2 [K11219; EC 2.7.10.2]
- STAT1 (129522804): signal transducer and activator of transcription 1-alpha/beta [K11220]
- STAT2 (129511791): signal transducer and activator of transcription 2 isoform X1 [K11221]
- LDLR (129521725): low-density lipoprotein receptor [K12473]
- RIGI (129494755): antiviral innate immune response receptor RIG-I [K12646; EC 5.6.2.6]
- AP5S1 (129522891): AP-5 complex subunit sigma-1 isoform X1 [K12648]
- CXCL10 (129501825): C-X-C motif chemokine 10 [K12671]
- SCARB1 (129507552): scavenger receptor class B member 1 isoform X1 [K13885]
- BAK1 (129513046): bcl-2 homologous antagonist/killer isoform X1 [K14021]
- OAS3 (129508323): 2'-5'-oligoadenylate synthase 3 [K14216; EC 2.7.7.84]
- OAS1 (129508337): 2'-5'-oligoadenylate synthase 1 [K14216; EC 2.7.7.84]
- 129499195: interferon-induced protein with tetratricopeptide repeats 1-like isoform X1 [K14217]
- MX2 (129501986): interferon-induced GTP-binding protein Mx [K14754]
- MX1 (129502227): interferon-induced GTP-binding protein Mx [K14754]
- RSAD2 (129510756): radical S-adenosyl methionine domain-containing protein 2 [K15045]
- EIF2AK2 (129510944): interferon-induced, double-stranded RNA-activated protein kinase [K16195; EC 2.7.11.1]
- YWHAB (129494601): 14-3-3 protein beta/alpha [K16197]
- YWHAZ (129495691): 14-3-3 protein zeta/delta [K16197]
- 129497877: 14-3-3 protein theta-like [K16197]
- 129505245: 14-3-3 protein zeta/delta-like [K16197]
- YWHAQ (129510774): 14-3-3 protein theta [K16197]
- 129522314: 14-3-3 protein zeta/delta-like [K16197]
- YWHAH (129508181): 14-3-3 protein eta isoform X1 [K16198]
- YWHAG (129519760): 14-3-3 protein gamma [K16198]
- E2F1 (129496621): transcription factor E2F1 [K17454]
